L-valine biosynthesis in Melghirimyces profundicolus

Class: Amino-acid biosynthesis. Proteins placed by automatic annotation (unreviewed entries).

Sub-pathway: L-valine from pyruvate
Step 1 of 4: acetolactate synthase (EC 2.2.1.6). Genes: C8P63_10414 (A0A2T6C4D0), C8P63_10415 (A0A2T6C4G5)
  2 pyruvate + H(+) = (2S)-2-acetolactate + CO2 [RHEA:25249]
Step 2 of 4: ketol-acid reductoisomerase (NADP(+)) (EC 1.1.1.86); ketol-acid reductoisomerase [NAD(P)(+)] (EC 1.1.1.383). Genes: ilvC (C8P63_10413, A0A2T6C4E9)
  (2R)-2,3-dihydroxy-3-methylbutanoate + NADP(+) = (2S)-2-acetolactate + NADPH + H(+) [RHEA:22068]
  (2R,3R)-2,3-dihydroxy-3-methylpentanoate + NADP(+) = (S)-2-ethyl-2-hydroxy-3-oxobutanoate + NADPH + H(+) [RHEA:13493]
Step 3 of 4: dihydroxy-acid dehydratase (EC 4.2.1.9). Genes: ilvD (C8P63_10417, A0A2T6C4E4)
  (2R,3R)-2,3-dihydroxy-3-methylpentanoate = (S)-3-methyl-2-oxopentanoate + H2O [RHEA:27694]
  (2R)-2,3-dihydroxy-3-methylbutanoate = 3-methyl-2-oxobutanoate + H2O [RHEA:24809]
Step 4 of 4: branched-chain-amino-acid transaminase (EC 2.6.1.42). Genes: ilvE (C8P63_1199, A0A2T6BGX5)
  L-valine + 2-oxoglutarate = 3-methyl-2-oxobutanoate + L-glutamate [RHEA:24813]
  L-isoleucine + 2-oxoglutarate = (S)-3-methyl-2-oxopentanoate + L-glutamate [RHEA:24801]
  L-leucine + 2-oxoglutarate = 4-methyl-2-oxopentanoate + L-glutamate [RHEA:18321]
